Organism: Bartonella kosoyi. Proteins placed by automatic annotation (unreviewed entries).

Member: acyl phosphate:glycerol-3-phosphate acyltransferase (EC 2.3.1.275). Genes: plsY (D1093_06850, A0A5B9CZ22)
  an acyl phosphate + sn-glycerol 3-phosphate = a 1-acyl-sn-glycero-3-phosphate + phosphate [RHEA:34075]
Member: phosphate acyltransferase (EC 2.3.1.274). Genes: plsX (D1093_07015, A0A5B9CY24)
  a fatty acyl-[ACP] + phosphate = an acyl phosphate + holo-[ACP] [RHEA:42292]

Pathway: phospholipid metabolism (lipid metabolism) in Bartonella kosoyi.
